Pyruvate fermentation to lactate in Bifidobacterium minimum

Class: Fermentation. Proteins placed by automatic annotation (unreviewed entries).

Sub-pathway: (S)-lactate from pyruvate
Step 1 of 1: L-lactate dehydrogenase (EC 1.1.1.27). Genes: ldh (BMIN_0799, A0A087BPX6)
  (S)-lactate + NAD(+) = pyruvate + NADH + H(+) [RHEA:23444]
